# Protein homeostasis > ubiquitin-proteasome system > ubiquitin-fold protein conjugation > SUMO conjugation (sumoylation)

Organism: Calamus simplicifolius
Source: MapMan bin assignment (PLAZA 5.0)

Protein homeostasis > ubiquitin-proteasome system > ubiquitin-fold protein conjugation > SUMO conjugation (sumoylation) > ubiquitin-fold protein (SUMO) (4):
CALSI_Maker00001885, CALSI_Maker00001891, CALSI_Maker00014216, CALSI_Maker00021949

Protein homeostasis > ubiquitin-proteasome system > ubiquitin-fold protein conjugation > SUMO conjugation (sumoylation) > SUMO activating E1 heterodimer (13):
CALSI_Maker00042476, CALSI_Maker00019692, CALSI_Maker00029124, CALSI_Maker00019718, CALSI_Maker00022476, CALSI_Maker00030933, CALSI_Maker00008707, CALSI_Maker00008716, CALSI_Maker00018735, CALSI_Maker00034881, CALSI_Maker00033627, CALSI_Maker00022494, CALSI_Maker00040313

Protein homeostasis > ubiquitin-proteasome system > ubiquitin-fold protein conjugation > SUMO conjugation (sumoylation) > SUMO E3 ligase activities (3):
CALSI_Maker00005371, CALSI_Maker00020473, CALSI_Maker00047242

Protein homeostasis > ubiquitin-proteasome system > ubiquitin-fold protein conjugation > SUMO conjugation (sumoylation) > SUMO chain-forming-ligase E4 enzyme (PIAL) (3):
CALSI_Maker00020100, CALSI_Maker00047611, CALSI_Maker00048989

Identifier: 19.2.2.2
Parent bin: Protein homeostasis > ubiquitin-proteasome system > ubiquitin-fold protein conjugation
Child terms with annotated genes: Protein homeostasis > ubiquitin-proteasome system > ubiquitin-fold protein conjugation > SUMO conjugation (sumoylation) > ubiquitin-fold protein (SUMO) (4); Protein homeostasis > ubiquitin-proteasome system > ubiquitin-fold protein conjugation > SUMO conjugation (sumoylation) > SUMO activating E1 heterodimer (13); Protein homeostasis > ubiquitin-proteasome system > ubiquitin-fold protein conjugation > SUMO conjugation (sumoylation) > SUMO E3 ligase activities (3); Protein homeostasis > ubiquitin-proteasome system > ubiquitin-fold protein conjugation > SUMO conjugation (sumoylation) > SUMO chain-forming-ligase E4 enzyme (PIAL) (3)
